A KEGG organism pathway
Organism: Janibacter cremeus (Prokaryotes > Bacteria > Actinomycetota > Janibacter)
Derived from the reference map by orthology, which does not show that the pathway is active here.

Reaction sequence 1
1. Propanoyl-CoA => (S)-Methylmalonyl-CoA. ATP + Propanoyl-CoA + HCO3- <=> ADP + Orthophosphate + (S)-Methylmalonyl-CoA (R01859, EC 6.4.1.3). Catalysed by acetyl-CoA/propionyl-CoA/long-chain acyl-CoA carboxylase, biotin carboxylase, biotin carboxyl carrier protein: O9K63_07875; acetyl-CoA/propionyl-CoA carboxylase carboxyl transferase subunit: O9K63_06045; propionyl-CoA/long-chain acyl-CoA carboxylase carboxyl transferase subunit: O9K63_07790; acyl-CoA carboxylase epsilon subunit: O9K63_07795.
2. (S)-Methylmalonyl-CoA => (R)-Methylmalonyl-CoA. (R)-Methylmalonyl-CoA <=> (S)-Methylmalonyl-CoA (R02765, EC 5.1.99.1). Catalysed by methylmalonyl-CoA/ethylmalonyl-CoA epimerase: mce (O9K63_00795).
3. (R)-Methylmalonyl-CoA <=> Succinyl-CoA (R00833, EC 5.4.99.2). Catalysed by methylmalonyl-CoA mutase: O9K63_15600, scpA (O9K63_15605).

Reaction sequence 2 (genes listed for only part of it)
1. Acetyl-CoA => Acetoacetyl-CoA. 2 Acetyl-CoA <=> CoA + Acetoacetyl-CoA (R00238, EC 2.3.1.9). Catalysed by acetyl-CoA C-acetyltransferase: O9K63_00800, O9K63_04245, O9K63_12775, O9K63_12995.
2. Acetoacetyl-CoA => (R)-3-Hydroxybutanoyl-CoA. Reaction R01977. No gene is listed for this step.
3. (R)-3-Hydroxybutanoyl-CoA => Crotonoyl-CoA. Reaction R03027. No gene is listed for this step.
4. Crotonoyl-CoA => (2S)-Ethylmalonyl-CoA. Reaction R09291. No gene is listed for this step.
5. (2S)-Ethylmalonyl-CoA <=> (2R)-Ethylmalonyl-CoA (R09979, EC 5.1.99.1). Catalysed by methylmalonyl-CoA/ethylmalonyl-CoA epimerase: mce.
6. (2R)-Ethylmalonyl-CoA <=> (2S)-Methylsuccinyl-CoA (R09292, EC 5.4.99.63). Catalysed by ethylmalonyl-CoA mutase: O9K63_00740.
7. (2S)-Methylsuccinyl-CoA => 2-Methylfumaryl-CoA. Reaction R09293. No gene is listed for this step.
8. 2-Methylfumaryl-CoA => L-erythro-3-Methylmalyl-CoA. L-erythro-3-Methylmalyl-CoA <=> 2-Methylfumaryl-CoA + H2O (R05076, EC 4.2.1.148). Catalysed by 2-methylfumaryl-CoA hydratase: O9K63_16225.
9. L-erythro-3-Methylmalyl-CoA => Propanoyl-CoA + Glyoxylate. Propanoyl-CoA + Glyoxylate <=> L-erythro-3-Methylmalyl-CoA (R00934, EC 4.1.3.24). Catalysed by malyl-CoA/(S)-citramalyl-CoA lyase: O9K63_16190.
10. Glyoxylate <=> L-Malyl-CoA. L-Malyl-CoA <=> Acetyl-CoA + Glyoxylate (R00473, EC 4.1.3.24). Catalysed by malyl-CoA/(S)-citramalyl-CoA lyase: O9K63_16190.
11. L-Malyl-CoA => (S)-Malate. Reaction R10612. No gene is listed for this step.
12. From the product of step 9: Propanoyl-CoA => (S)-Methylmalonyl-CoA. Reaction R01859 (O9K63_07875, O9K63_06045, O9K63_07790, O9K63_07795), as in step 1 of reaction sequence 1.
13. (S)-Methylmalonyl-CoA => (R)-Methylmalonyl-CoA. Reaction R02765 (mce), as in step 2 of reaction sequence 1.
14. (R)-Methylmalonyl-CoA => Succinyl-CoA. Reaction R00833 (O9K63_15600, scpA), as in step 3 of reaction sequence 1.

Reaction sequence 3 (genes listed for only part of it)
1. Oxaloacetate + Acetyl-CoA <=> Citrate. Citrate + CoA <=> Acetyl-CoA + H2O + Oxaloacetate (R00351, EC 2.3.3.1). Catalysed by citrate synthase: O9K63_14500.
2. Citrate <=> cis-Aconitate. Citrate <=> cis-Aconitate + H2O (R01325, EC 4.2.1.3). Catalysed by aconitate hydratase A / 2-methylisocitrate dehydratase: acnA (O9K63_04035).
3. cis-Aconitate <=> Isocitrate. Isocitrate <=> cis-Aconitate + H2O (R01900, EC 4.2.1.3). Catalysed by aconitate hydratase A / 2-methylisocitrate dehydratase: acnA.
4. Isocitrate => Oxalosuccinate. Isocitrate + NADP+ <=> Oxalosuccinate + NADPH + H+ (R01899, EC 1.1.1.42). Catalysed by isocitrate dehydrogenase: O9K63_07995.
5. Oxalosuccinate => 2-Oxoglutarate. Oxalosuccinate <=> 2-Oxoglutarate + CO2 (R00268, EC 1.1.1.42). Catalysed by isocitrate dehydrogenase: O9K63_07995.
6. 2-Oxoglutarate => L-Glutamate. L-Glutamate + NADP+ + H2O <=> 2-Oxoglutarate + Ammonia + NADPH + H+ (R00248, EC 1.4.1.3). Catalysed by glutamate dehydrogenase (NAD(P)+): O9K63_09800, O9K63_11335.
7. L-Glutamate => L-threo-3-Methylaspartate. Reaction R00262. No gene is listed for this step.
8. L-threo-3-Methylaspartate => Mesaconate. Reaction R03696. No gene is listed for this step.
9. Mesaconate => 2-Methylfumaryl-CoA. Reaction R10904. No gene is listed for this step.
10. 2-Methylfumaryl-CoA => L-erythro-3-Methylmalyl-CoA. Reaction R05076 (O9K63_16225), as in step 8 of reaction sequence 2.
11. L-erythro-3-Methylmalyl-CoA => Glyoxylate. Reaction R00934 (O9K63_16190), as in step 9 of reaction sequence 2.
12. Glyoxylate + Acetyl-CoA <=> L-Malyl-CoA. Reaction R00473 (O9K63_16190), as in step 10 of reaction sequence 2.
13. L-Malyl-CoA => (S)-Malate. Reaction R10612. No gene is listed for this step.
14. (S)-Malate <=> Oxaloacetate. (S)-Malate + NAD+ <=> Oxaloacetate + NADH + H+ (R00342, EC 1.1.1.37). Catalysed by malate dehydrogenase: O9K63_08015.

Further reactions
* Glycolate + Oxygen <=> Glyoxylate + Hydrogen peroxide (R00475, EC 1.1.3.15). Catalysed by glycolate dehydrogenase FAD-linked subunit: O9K63_08825.
* Hydrogen peroxide => Oxygen. 2 Hydrogen peroxide <=> Oxygen + 2 H2O (R00009, EC 1.11.1.6). Catalysed by catalase: O9K63_05800, O9K63_13860.
* Glycine => L-Serine. 5,10-Methylenetetrahydrofolate + Glycine + H2O <=> Tetrahydrofolate + L-Serine (R00945, EC 2.1.2.1). Catalysed by glycine hydroxymethyltransferase: O9K63_00660.
* Glycine => Ammonia. Glycine + Tetrahydrofolate + NAD+ <=> 5,10-Methylenetetrahydrofolate + Ammonia + CO2 + NADH + H+ (R01221, EC 1.4.1.27). Catalysed by glycine cleavage system P protein (glycine dehydrogenase): gcvP (O9K63_04550); dihydrolipoyl dehydrogenase: lpdA (O9K63_03605), lpdA (O9K63_06780); glycine cleavage system T protein (aminomethyltransferase): gcvT (O9K63_03615); glycine cleavage system H protein: gcvH (O9K63_04525).
* Formate <=> CO2. Formate + NAD+ <=> H+ + CO2 + NADH (R00519, EC 1.17.1.9). Catalysed by formate dehydrogenase major subunit: O9K63_11190; formate dehydrogenase iron-sulfur subunit: O9K63_11195.
* 2-Oxoglutarate + Glyoxylate => 2-Hydroxy-3-oxoadipate. 2-Hydroxy-3-oxoadipate + CO2 <=> 2-Oxoglutarate + Glyoxylate (R00474, EC 2.2.1.5). Catalysed by multifunctional 2-oxoglutarate metabolism enzyme: O9K63_00555.
* Glycolate => Glyoxylate. Glycolate + Acceptor <=> Glyoxylate + Reduced acceptor (R00476, EC 1.1.99.14). Catalysed by glycolate dehydrogenase FAD-linked subunit: O9K63_08825.
* L-Glutamate => L-Glutamine. ATP + L-Glutamate + Ammonia <=> ADP + Orthophosphate + L-Glutamine (R00253, EC 6.3.1.2). Catalysed by glutamine synthetase: glnA (O9K63_03510), O9K63_05865.
* D-Glycerate => 2-Phospho-D-glycerate. D-Glycerate + ATP <=> 2-Phospho-D-glycerate + ADP (R08572, EC 2.7.1.165). Catalysed by glycerate 2-kinase: O9K63_02900, O9K63_03665.
* Acetate => Acetyl-CoA. ATP + Acetate + CoA <=> AMP + Diphosphate + Acetyl-CoA (R00235, EC 6.2.1.1). Catalysed by acetyl-CoA synthetase: O9K63_03020, O9K63_06690, acs (O9K63_09370).
* N-Formylderivatives => Formate. 10-Formyltetrahydrofolate + H2O <=> Formate + Tetrahydrofolate (R00944, EC 3.5.1.10). Catalysed by formyltetrahydrofolate deformylase: purU (O9K63_01545).

Compounds on the reference map, across all species
Oxygen; CO2; Ammonia; Pyruvate; Acetyl-CoA; L-Glutamate; 2-Oxoglutarate; Hydrogen peroxide; Acetate; Oxaloacetate; Glycine; Succinate; Glyoxylate; L-Aspartate; Formate; L-Glutamine; L-Serine; Succinyl-CoA; Propanoyl-CoA; Glycerone phosphate; Butanoyl-CoA; (S)-Malate; Citrate; Glycolate; Hydroxypyruvate; 3-Phospho-D-glycerate; Oxalate; D-Glycerate; Glycolaldehyde; Isocitrate; Oxalyl-CoA; Acetoacetyl-CoA; cis-Aconitate; meso-Tartaric acid; 2-Phospho-D-glycerate; (S)-Methylmalonyl-CoA; Formyl-CoA; Crotonoyl-CoA; Pentanoyl-CoA; (R,R)-Tartaric acid; Dihydroxyfumarate; 2-Phosphoglycolate; 4-Hydroxy-2-oxoglutarate; 2-Hydroxy-3-oxopropanoate; D-Ribulose 1,5-bisphosphate; (R)-Methylmalonyl-CoA; Ethylene glycol; Mesaconate; 3-Ethylmalate; 3-Oxalomalate; 3-Propylmalate; Formyl phosphate; 2-Hydroxy-3-oxoadipate; 2-Hydroxy-3-oxosuccinate; trans-2,3-Epoxysuccinate; (R)-3-Hydroxybutanoyl-CoA; L-threo-3-Methylaspartate; L-Malyl-CoA; Iminoaspartate; L-erythro-3-Methylmalyl-CoA; 2-Methylfumaryl-CoA; N-Formylderivatives; (2S)-Ethylmalonyl-CoA; (2S)-Methylsuccinyl-CoA; D-erythro-3-Hydroxyaspartate; (2R)-Ethylmalonyl-CoA; D-Ribulose 1-phosphate

Name of this pathway: Glyoxylate and dicarboxylate metabolism - Janibacter cremeus
KEGG pathway jcr00630
Class: Metabolism > Carbohydrate metabolism

Modules complete in this genome
* Propanoyl-CoA metabolism, propanoyl-CoA => succinyl-CoA (M00741)
* Glycine cleavage system (M00621)

Related pathways
* Glycolysis / Gluconeogenesis; Citrate cycle (TCA cycle); Pentose phosphate pathway; Fatty acid degradation; Purine metabolism; Alanine, aspartate and glutamate metabolism; Glycine, serine and threonine metabolism; Cysteine and methionine metabolism; Pyruvate metabolism; Carbon fixation by Calvin cycle; Vitamin B6 metabolism; Nitrogen metabolism
